Glyoxylate cycle in Paragemmobacter straminiformis

Class: Carbohydrate metabolism. Proteins placed by automatic annotation (unreviewed entries).

Sub-pathway: (S)-malate from isocitrate
Step 2 of 2: malate synthase (EC 2.3.3.9). Genes: glcB (H7F16_09595, A0A842I804)
  glyoxylate + acetyl-CoA + H2O = (S)-malate + CoA + H(+) [RHEA:18181]
